A KEGG organism pathway
Organism: Bradyrhizobium ontarionense (Prokaryotes > Bacteria > Alphaproteobacteria > Bradyrhizobium)
The steps and any description are KEGG's general ones. This genome's genes are matched to them by orthology.
Only part of this genome's gene assignments is listed here.

Reactions
- D-Glucose 1-phosphate => dTDP-glucose. dTTP + D-Glucose 1-phosphate <=> Diphosphate + dTDP-glucose (R02328, EC 2.7.7.24). Catalysed by glucose-1-phosphate thymidylyltransferase: rfbA (LQG66_21120).

The pathway described above: Acarbose and validamycin biosynthesis - Bradyrhizobium ontarionense
KEGG pathway boy00525
Class: Metabolism > Biosynthesis of other secondary metabolites
